Organism: Streptomyces davaonensis JCM 4913. Proteins placed by automatic annotation (unreviewed entries).

Member: glucose-1-phosphate adenylyltransferase (EC 2.7.7.27). Genes: glgC (BN159_1472, K4QT63)
  alpha-D-glucose 1-phosphate + ATP + H(+) = ADP-alpha-D-glucose + diphosphate [RHEA:12120]
Member: maltokinase (EC 2.7.1.175). Genes: BN159_2962 (K4QU11), BN159_8320 (K4RFM1)
  D-maltose + ATP = alpha-maltose 1-phosphate + ADP + H(+) [RHEA:31915]
Other members. Genes: glgB1 (BN159_2963, K4R2J7), glgB2 (BN159_8319, K4RG58)

Pathway: glycogen biosynthesis (glycan biosynthesis) in Streptomyces davaonensis JCM 4913.
